Pathway: Alanine, aspartate and glutamate metabolism - Geobacter anodireducens
KEGG pathway gao00250
Organism: Geobacter anodireducens (Prokaryotes > Bacteria > Thermodesulfobacteriota > Geobacter)
Genes are placed on KEGG's reference pathway by orthology. The organism may not use every step.
Class: Metabolism > Amino acid metabolism

Reactions:
L-Glutamate => 4-Aminobutanoate. L-Glutamate <=> 4-Aminobutanoate + CO2 (R00261, EC 4.1.1.15). Catalysed by glutamate decarboxylase: A2G06_08500.
L-Glutamate <=> Ammonia + 2-Oxoglutarate. L-Glutamate + NAD+ + H2O <=> 2-Oxoglutarate + Ammonia + NADH + H+ (R00243, EC 1.4.1.2). Catalysed by glutamate dehydrogenase: A2G06_12755.
L-Glutamate => L-Glutamine. ATP + L-Glutamate + Ammonia <=> ADP + Orthophosphate + L-Glutamine (R00253, EC 6.3.1.2). Catalysed by glutamine synthetase: glnA (A2G06_07725).
L-Glutamine => Ammonia + L-Glutamate. L-Glutamine + H2O <=> L-Glutamate + Ammonia (R00256, EC 3.5.1.2, 6.3.5.5). Catalysed by carbamoyl-phosphate synthase large subunit: carB (A2G06_09175); carbamoyl-phosphate synthase small subunit: A2G06_10530; phosphoribosylformylglycinamidine synthase subunit PurQ / glutaminase: A2G06_08850.
L-Glutamine => Carbamoyl phosphate. 2 ATP + L-Glutamine + HCO3- + H2O <=> 2 ADP + Orthophosphate + L-Glutamate + Carbamoyl phosphate (R00575, EC 6.3.5.5). Catalysed by carbamoyl-phosphate synthase large subunit: carB; carbamoyl-phosphate synthase small subunit: A2G06_10530.
L-Glutamine => D-Glucosamine 6-phosphate. L-Glutamine + D-Fructose 6-phosphate <=> L-Glutamate + D-Glucosamine 6-phosphate (R00768, EC 2.6.1.16). Catalysed by glutamine---fructose-6-phosphate transaminase (isomerizing): A2G06_01035.
L-Glutamine => 5-Phosphoribosylamine. 5-Phosphoribosylamine + Diphosphate + L-Glutamate <=> L-Glutamine + 5-Phospho-alpha-D-ribose 1-diphosphate + H2O (R01072, EC 2.4.2.14). Catalysed by amidophosphoribosyltransferase: A2G06_08845.
L-Aspartate <=> Oxaloacetate. L-Aspartate + 2-Oxoglutarate <=> Oxaloacetate + L-Glutamate (R00355, EC 2.6.1.1). Catalysed by aspartate aminotransferase: A2G06_10625; aspartate aminotransferase: A2G06_11490.
L-Aspartate => Oxaloacetate. L-Aspartate + H2O + Oxygen <=> Oxaloacetate + Ammonia + Hydrogen peroxide (R00357, EC 1.4.3.16). Catalysed by L-aspartate oxidase: A2G06_07765.
L-Aspartate <=> L-Asparagine. ATP + L-Aspartate + L-Glutamine + H2O <=> AMP + Diphosphate + L-Asparagine + L-Glutamate (R00578, EC 6.3.5.4). Catalysed by asparagine synthase (glutamine-hydrolysing): A2G06_07095.
N6-(1,2-Dicarboxyethyl)-AMP => Fumarate. N6-(1,2-Dicarboxyethyl)-AMP <=> Fumarate + AMP (R01083, EC 4.3.2.2). Catalysed by adenylosuccinate lyase: A2G06_08865.
L-Aspartate => N-Carbamoyl-L-aspartate. Carbamoyl phosphate + L-Aspartate <=> Orthophosphate + N-Carbamoyl-L-aspartate (R01397, EC 2.1.3.2). Catalysed by aspartate carbamoyltransferase catalytic subunit: A2G06_10540.
L-Aspartate => N-(L-Arginino)succinate. ATP + L-Citrulline + L-Aspartate <=> AMP + Diphosphate + N-(L-Arginino)succinate (R01954, EC 6.3.4.5). Catalysed by argininosuccinate synthase: A2G06_15670.
N-(L-Arginino)succinate => Fumarate. N-(L-Arginino)succinate <=> Fumarate + L-Arginine (R01086, EC 4.3.2.1). Catalysed by argininosuccinate lyase: A2G06_15655.

Compounds on the reference map, across all species:
Ammonia; Pyruvate; L-Glutamate; 2-Oxoglutarate; Oxaloacetate; L-Alanine; Succinate; L-Aspartate; L-Glutamine; Fumarate; L-Asparagine; Citrate; Carbamoyl phosphate; Succinate semialdehyde; 4-Aminobutanoate; D-Glucosamine 6-phosphate; D-Aspartate; N-Carbamoyl-L-aspartate; 2-Oxoglutaramate; N-Acetyl-L-aspartate; 2-Oxosuccinamate; 5-Phosphoribosylamine; N-(L-Arginino)succinate; N6-(1,2-Dicarboxyethyl)-AMP; (S)-1-Pyrroline-5-carboxylate; N-Acetylaspartylglutamate; beta-Citryl-L-glutamate; N-Acetylaspartylglutamylglutamate

Related pathways:
Glycolysis / Gluconeogenesis; Citrate cycle (TCA cycle); Arginine biosynthesis; Purine metabolism; Pyrimidine metabolism; Glycine, serine and threonine metabolism; Monobactam biosynthesis; Lysine biosynthesis; Arginine and proline metabolism; Histidine metabolism; beta-Alanine metabolism; D-Amino acid metabolism; Glutathione metabolism; Amino sugar and nucleotide sugar metabolism; Pyruvate metabolism; Glyoxylate and dicarboxylate metabolism; Butanoate metabolism; C5-Branched dibasic acid metabolism; Nicotinate and nicotinamide metabolism; Pantothenate and CoA biosynthesis; Porphyrin metabolism; Nitrogen metabolism
